MapMan bin: Photosynthesis > photophosphorylation > photosystem I > LHC-I complex > component LHCa2
Species: Fragaria vesca
Database: MapMan bin assignment (PLAZA 5.0)
Identifier: 1.1.4.1.2
Parent bin: Photosynthesis > photophosphorylation > photosystem I > LHC-I complex

Genes assigned to this bin (1):
- FvH4_4g23750
